A KEGG organism pathway
Organism: Mycobacterium cookii (Prokaryotes > Bacteria > Actinomycetota > Mycobacterium)
Derived from the reference map by orthology, which does not show that the pathway is active here.

[Reaction sequence 1]
(1) L-Aspartate => 4-Phospho-L-aspartate. ATP + L-Aspartate <=> ADP + 4-Phospho-L-aspartate (R00480, EC 2.7.2.4). Catalysed by aspartate kinase: ask (MCOO_28780).
(2) 4-Phospho-L-aspartate => L-Aspartate 4-semialdehyde. L-Aspartate 4-semialdehyde + Orthophosphate + NADP+ <=> 4-Phospho-L-aspartate + NADPH + H+ (R02291, EC 1.2.1.11). Catalysed by aspartate-semialdehyde dehydrogenase: asd (MCOO_28770).
(3) L-Aspartate 4-semialdehyde <=> L-Homoserine. L-Homoserine + NAD+ <=> L-Aspartate 4-semialdehyde + NADH + H+ (R01773, EC 1.1.1.3). Catalysed by homoserine dehydrogenase: hom (MCOO_17470). Alternatively: L-Homoserine + NADP+ <=> L-Aspartate 4-semialdehyde + NADPH + H+ (R01775, EC 1.1.1.3). Catalysed by homoserine dehydrogenase: hom.
(4) L-Homoserine => O-Phospho-L-homoserine. ATP + L-Homoserine <=> ADP + O-Phospho-L-homoserine (R01771, EC 2.7.1.39). Catalysed by homoserine kinase: thrB (MCOO_17450).
(5) O-Phospho-L-homoserine => L-Threonine. O-Phospho-L-homoserine + H2O <=> L-Threonine + Orthophosphate (R01466, EC 4.2.3.1). Catalysed by threonine synthase: thrC (MCOO_17460).

[Reaction sequence 2]
(1) 3-Phospho-D-glycerate <=> 3-Phosphonooxypyruvate. 3-Phospho-D-glycerate + NAD+ <=> 3-Phosphonooxypyruvate + NADH + H+ (R01513, EC 1.1.1.95). Catalysed by D-3-phosphoglycerate dehydrogenase / 2-oxoglutarate reductase: serA2 (MCOO_42220), serA_2 (MCOO_49380).
(2) 3-Phosphonooxypyruvate <=> O-Phospho-L-serine. O-Phospho-L-serine + 2-Oxoglutarate <=> 3-Phosphonooxypyruvate + L-Glutamate (R04173, EC 2.6.1.52). Catalysed by phosphoserine aminotransferase: serC (MCOO_23370).
(3) O-Phospho-L-serine => L-Serine. O-Phospho-L-serine + H2O <=> L-Serine + Orthophosphate (R00582, EC 3.1.3.3). Catalysed by phosphoserine phosphatase: serB (MCOO_48650).

[Reaction sequence 3]
(1) Glycine + Lipoylprotein <=> [Protein]-S8-aminomethyldihydrolipoyllysine + CO2 (R03425, EC 1.4.4.2). Catalysed by glycine cleavage system P protein (glycine dehydrogenase): gcvP (MCOO_08960).
(2) [Protein]-S8-aminomethyldihydrolipoyllysine + Tetrahydrofolate <=> Dihydrolipoylprotein + 5,10-Methylenetetrahydrofolate + Ammonia (R04125, EC 2.1.2.10). Catalysed by glycine cleavage system T protein (aminomethyltransferase): gcvT (MCOO_12250).
(3) Dihydrolipoylprotein => Lipoylprotein. Dihydrolipoylprotein + NAD+ <=> Lipoylprotein + NADH + H+ (R03815, EC 1.8.1.4). Catalysed by dihydrolipoyl dehydrogenase: lpdC (MCOO_39000).
(4) From the substrate of step 2: Glycine + Tetrahydrofolate => Ammonia + 5,10-Methylenetetrahydrofolate. Glycine + Tetrahydrofolate + NAD+ <=> 5,10-Methylenetetrahydrofolate + Ammonia + CO2 + NADH + H+ (R01221, EC 1.4.1.27). Catalysed by glycine cleavage system P protein (glycine dehydrogenase): gcvP; dihydrolipoyl dehydrogenase: lpdC; glycine cleavage system T protein (aminomethyltransferase): gcvT; glycine cleavage system H protein: gcvH (MCOO_08910).

[Reaction sequence 4]
(1) L-Serine + L-Homocysteine => L-Cystathionine. L-Serine + L-Homocysteine <=> L-Cystathionine + H2O (R01290, EC 4.2.1.22). Catalysed by cystathionine beta-synthase: cbs (MCOO_20670).
(2) L-Cystathionine <=> L-Cysteine. L-Cystathionine + H2O <=> L-Cysteine + Ammonia + 2-Oxobutanoate (R01001, EC 4.4.1.1). Catalysed by cystathionine gamma-lyase: MCOO_34650.

[Further reactions]
  Glycine <=> L-Serine. 5,10-Methylenetetrahydrofolate + Glycine + H2O <=> Tetrahydrofolate + L-Serine (R00945, EC 2.1.2.1). Catalysed by glycine hydroxymethyltransferase: glyA1 (MCOO_20500).
  L-Serine => Pyruvate. L-Serine <=> Pyruvate + Ammonia (R00220, EC 4.3.1.19). Catalysed by threonine dehydratase: ilvA (MCOO_05760).
  Sarcosine => Betaine. 2 S-Adenosyl-L-methionine + Sarcosine <=> 2 S-Adenosyl-L-homocysteine + Betaine (R10061, EC 2.1.1.157). Catalysed by sarcosine/dimethylglycine N-methyltransferase: MCOO_34280.
  Aminoacetone => Methylglyoxal. Aminoacetone + H2O + Oxygen <=> Methylglyoxal + Ammonia + Hydrogen peroxide (R02529, EC 1.4.3.4). Catalysed by monoamine oxidase: aofH (MCOO_46090).
  L-Threonine => 2-Oxobutanoate. L-Threonine <=> 2-Oxobutanoate + Ammonia (R00996, EC 4.3.1.19). Catalysed by threonine dehydratase: ilvA.
  L-Serine => L-Cysteine. L-Serine + Hydrogen sulfide <=> L-Cysteine + H2O (R00891, EC 4.2.1.22). Catalysed by cystathionine beta-synthase: cbs.
  L-Serine => Phosphatidylserine. CDP-diacylglycerol + L-Serine <=> CMP + Phosphatidylserine (R01800, EC 2.7.8.8). Catalysed by CDP-diacylglycerol---serine O-phosphatidyltransferase: pssA (MCOO_38640).
  L-Serine => L-Tryptophan. L-Serine + Indoleglycerol phosphate <=> L-Tryptophan + D-Glyceraldehyde 3-phosphate + H2O (R02722, EC 4.2.1.20). Catalysed by tryptophan synthase alpha chain: trpA (MCOO_06220); tryptophan synthase beta chain: trpB (MCOO_06210).
  D-Glycerate => 2-Phospho-D-glycerate. D-Glycerate + ATP <=> 2-Phospho-D-glycerate + ADP (R08572, EC 2.7.1.165). Catalysed by glycerate 2-kinase: MCOO_12120.
  2-Phospho-D-glycerate <=> 3-Phospho-D-glycerate (R01518, EC 5.4.2.11). Catalysed by 2,3-bisphosphoglycerate-dependent phosphoglycerate mutase: gpmA (MCOO_39310).

Name of this pathway: Glycine, serine and threonine metabolism - Mycobacterium cookii
KEGG pathway mcoo00260
Class: Metabolism > Amino acid metabolism

[Modules complete in this genome]
  Serine biosynthesis, glycerate-3P => serine (M00020)
  Cysteine biosynthesis, homocysteine + serine => cysteine (M00338)
  Threonine biosynthesis, aspartate => homoserine => threonine (M00018)
  Glycine cleavage system (M00621)
